Transport, Outer Membrane Porin in Nakamurella lactea DSM 19367
Subsystem of EMBL GEMs Nakamurella lactea DSM 19367, a genome-scale metabolic model of Nakamurella lactea DSM 19367. It holds 35 reactions and 1 gene.
The model file names no subsystems; reactions are grouped by the subsystem or pathway that their identifiers have in BiGG, VMH, KEGG or MetaCyc, so a group may be only a fragment of its pathway.

1. O-Acetyl-L-serine transport via diffusion (extracellular to periplasm) (ACSERtex)
   O-Acetyl-L-serine [extracellular space] <-> O-Acetyl-L-serine [periplasm]

2. Adenine transport via diffusion (extracellular to periplasm) (ADEtex)
   Adenine [extracellular space] <-> Adenine [periplasm]

3. D-alanyl-D-alanine (DalaDala) transport via diffusion (extracellular to periplasm) (ALAALAtex)
   D-Alanyl-D-alanine [extracellular space] <-> D-Alanyl-D-alanine [periplasm]

4. L-ascorbate transport via diffusion (extracellular to periplasm) (ASCBtex)
   L-Ascorbate [extracellular space] <-> L-Ascorbate [periplasm]

5. Butyrate transport via diffusion (extracellular to periplasm) (BUTtex)
   Butyrate (n-C4:0) [extracellular space] <-> Butyrate (n-C4:0) [periplasm]

6. Cadmium (Cd+2) transport via diffusion (extracellular to periplasm) (CD2tex)
   Cadmium [extracellular space] <-> Cadmium [periplasm]

7. D-arabinose transport via diffusion (extracellular to periplasm) (DARBtex)
   D Arabinose [extracellular space] <-> D Arabinose [periplasm]
   Genes: WP_029136626.1

8. Decanoate transport via diffusion (extracellular to periplasm) (DCAtex)
   Decanoate (n-C10:0) [extracellular space] <-> Decanoate (n-C10:0) [periplasm]

9. Ethanesulfonate transport via diffusion (extracellular to periplasm) (ETHSO3tex)
   Ethanesulfonate [extracellular space] <-> Ethanesulfonate [periplasm]

10. D-fructose transport via diffusion (extracellular to periplasm) (FRUtex)
   D-Fructose [extracellular space] <-> D-Fructose [periplasm]

11. Fumarate transport via diffusion (extracellular to periplasm) (FUMtex)
   Fumarate [extracellular space] <-> Fumarate [periplasm]

12. L-galactonate transport via diffusion (extracellular to periplasm) (GALCTNLtex)
   L-Galactonate [extracellular space] <-> L-Galactonate [periplasm]

13. L-glutamine transport via diffusion (extracellular to periplasm) (GLNtex)
   L-Glutamine [extracellular space] <-> L-Glutamine [periplasm]

14. H2O transport via diffusion (extracellular to periplasm) (H2Otex)
   H2O [extracellular space] <-> H2O [periplasm]
   Genes: none (spontaneous)

15. L-histidine transport via diffusion (extracellular to periplasm) (HIStex)
   L-Histidine [extracellular space] <-> L-Histidine [periplasm]

16. Hexanoate transport via diffusion (extracellular to periplasm) (HXAtex)
   Hexanoate (n-C6:0) [extracellular space] <-> Hexanoate (n-C6:0) [periplasm]

17. L-isoleucine transport via diffusion (extracellular to periplasm) (ILEtex)
   L-Isoleucine [extracellular space] <-> L-Isoleucine [periplasm]

18. Isethionate transport via diffusion (extracellular to periplasm) (ISETACtex)
   Isethionic acid [extracellular space] <-> Isethionic acid [periplasm]

19. L-leucine transport via diffusion (extracellular to periplasm) (LEUtex)
   L-Leucine [extracellular space] <-> L-Leucine [periplasm]

20. Magnesium (Mg+2) transport via diffusion (extracellular to periplasm) (MG2tex)
   Magnesium [extracellular space] <-> Magnesium [periplasm]

21. Ammonia transport via diffusion (extracellular to periplasm) (NH4tex)
   Ammonium [extracellular space] <-> Ammonium [periplasm]
   Genes: none (spontaneous)

22. Nickel transport via diffusion (extracellular to periplasm) (NI2tex)
   Nickel [extracellular space] <-> Nickel [periplasm]

23. Octanoate transport via diffusion (extracellular to periplasm) (OCTAtex)
   Octanoate (n-C8:0) [extracellular space] <-> Octanoate (n-C8:0) [periplasm]

24. Phosphate transport via diffusion (extracellular to periplasm) (PItex)
   Phosphate [extracellular space] <-> Phosphate [periplasm]

25. Phosphonate transport via diffusion (extracellular to periplasm) (PPTtex)
   Phosphonate [extracellular space] <-> Phosphonate [periplasm]

26. L-Prolinylglycine transport via diffusion (extracellular to periplasm) (PROGLYtex)
   L-Prolinylglycine [extracellular space] <-> L-Prolinylglycine [periplasm]

27. Putrescine transport via diffusion (extracellular to periplasm) (PTRCtex)
   Putrescine [extracellular space] <-> Putrescine [periplasm]

28. Ribose transport via diffusion (extracellular to periplasm) (RIBtex)
   D-Ribose [extracellular space] <-> D-Ribose [periplasm]

29. Salicin transport transport via diffusion extracellular to periplasm (SALCNtex)
   Salicin [extracellular space] <-> Salicin [periplasm]
   Genes: WP_029136626.1

30. Shikimate transport via diffusion (extracellular to periplasm) (SKMtex)
   Shikimate [extracellular space] <-> Shikimate [periplasm]

31. Sucrose transport transport via diffusion (extracellular to periplasm) (SUCRtex)
   Sucrose [extracellular space] <-> Sucrose [periplasm]

32. UMP transport via diffusion (extracellular to periplasm) (UMPtex)
   UMP [extracellular space] <-> UMP [periplasm]

33. Uracil transport via diffusion (extracellular to periplasm) (URAtex)
   Uracil [extracellular space] <-> Uracil [periplasm]

34. L-valine transport via diffusion (extracellular to periplasm) (VALtex)
   L-Valine [extracellular space] <-> L-Valine [periplasm]

35. Zinc (Zn+2) transport via diffusion (extracellular to periplasm) (Zn2tex)
   Zinc [extracellular space] <-> Zinc [periplasm]